Ligases: forming carbon-nitrogen bonds (EC 6.3) in the metabolic network maranas_iVS941_2 of Methanosarcina acetivorans (strain ATCC 35395 / DSM 2834 / JCM 12185 / C2A)

- Phosphoribosylaminoimidazole synthase (PRAIS): 2-formamido-N(1)-(5-O-phospho-beta-D-ribosyl)acetamidine + ATP => 5-amino-1-(5-phospho-beta-D-ribosyl)imidazole + ADP + H(+) + phosphate [cytoplasm]. EC 6.3.3.1
- Phosphoribosylaminoimidazole carboxylase (AIRC2): hydrogencarbonate + 5-amino-1-(5-phospho-beta-D-ribosyl)imidazole + ATP => ADP + 2 H(+) + 5-carboxyamino-1-(5-phospho-D-ribosyl)imidazole + phosphate [cytoplasm]. EC 6.3.4.18
- GMP synthase (GMPS): XMP + ATP + NH4(+) => GMP + diphosphate + AMP + 2 H(+) [cytoplasm]. EC 6.3.5.2
- NAD synthase (nh3) (NADS1): deamido-NAD(+) + ATP + NH4(+) => diphosphate + NAD(+) + AMP + H(+) [cytoplasm]. EC 6.3.1.5
- Phosphoribosylglycinamide synthase (PRAGSr): N(1)-(5-phospho-beta-D-ribosyl)glycinamide + ADP + H(+) + phosphate <=> 5-phospho-beta-D-ribosylamine + ATP + glycine [cytoplasm]. EC 6.3.4.13
- CTP synthase NH3 (CTPS1): UTP + ATP + NH4(+) => CTP + ADP + 2 H(+) + phosphate [cytoplasm]. EC 6.3.4.2
- formate:5-amino-1-(5-phospho-D-ribosyl)imidazole-4-carboxamide ligase (ADP-forming) (R06975): 5-amino-1-(5-phospho-beta-D-ribosyl)imidazole-4-carboxamide + ATP + formate <=> 5-formamido-1-(5-phospho-D-ribosyl)imidazole-4-carboxamide + ADP + phosphate [cytoplasm]. EC 6.3.4.23
- Biotin acetyl CoA carboxylase ligase (BACCL): ATP + biotin + H(+) => biotinyl-5'-AMP + diphosphate [cytoplasm]. EC 6.3.4.15, 6.3.4.10, 6.3.4.11, 6.3.4.9
- UDP-N-acetylmuramoyl-L-alanine:D-glutamate ligase (ADP-forming) (R02783): ADP + UDP-N-acetyl-alpha-D-muramoyl-L-alanyl-D-glutamate + H(+) + phosphate <=> ATP + D-glutamate + UDP-N-acetyl-alpha-D-muramoyl-L-alanine [cytoplasm]. EC 6.3.2.9
- Adenosylcobinamide-phosphate synthase (ADCPS2): (R)-1-aminopropan-2-yl phosphate + ATP + adenosylcob(III)yrate => ADP + adenosylcob(III)inamide phosphate + phosphate [cytoplasm]. EC 6.3.1.10
- dethiobiotin synthase (DBTSr): (4R,5S)-dethiobiotin + ADP + 3 H(+) + phosphate <=> (7R,8S)-7,8-diammoniononanoate + ATP + CO2 [cytoplasm]. EC 6.3.3.3
